AGORA2 Parabacteroides distasonis ERR1022281: Alanine and aspartate metabolism
Organism: Parabacteroides distasonis ERR1022281
9 reactions and 15 genes.
Reactions are grouped by the subsystem they have in other AGORA2 strains.

- L-alanine + H2O + NAD+ <=> H+ + NADH + Ammonium + Pyruvate in the cytoplasm. Alanine dehydrogenase (EC 1.4.1.1), encoded by ERR1022281.contigs.RAST.CDS.3203 or ERR1022281.contigs.RAST.CDS.85.
- L-alanine <=> D-alanine in the cytoplasm. Alanine Racemase (EC 5.1.1.1), encoded by ERR1022281.contigs.RAST.CDS.479.
- 2 D-alanine + ATP => ADP + D-Alanyl-D-alanine + H+ + phosphate in the cytoplasm. D-alanine--D-alanine ligase (EC 6.3.2.4), no gene assigned.
- L-aspartate + ATP + L-citrulline => AMP + N(omega)-(L-Arginino)succinate + H+ + Diphosphate in the cytoplasm. Argininosuccinate Synthase (EC 6.3.4.5), encoded by ERR1022281.contigs.RAST.CDS.3710.
- N(omega)-(L-Arginino)succinate <=> L-arginine + Fumarate in the cytoplasm. Argininosuccinate Lyase (EC 4.3.2.1), encoded by ERR1022281.contigs.RAST.CDS.2176.
- L-aspartate + ATP + L-glutamine + H2O => AMP + L-asparagine + L-glutamate + H+ + Diphosphate in the cytoplasm. Asparagine Synthase (Glutamine-Hydrolysing) (EC 6.3.5.4), encoded by ERR1022281.contigs.RAST.CDS.1810 or ERR1022281.contigs.RAST.CDS.807.
- 2-Oxoglutarate + L-aspartate <=> L-glutamate + Oxaloacetate in the cytoplasm. Aspartate Transaminase (EC 2.6.1.1), encoded by ERR1022281.contigs.RAST.CDS.3984 or ERR1022281.contigs.RAST.CDS.2907 or ERR1022281.contigs.RAST.CDS.2941 or ERR1022281.contigs.RAST.CDS.752 or ERR1022281.contigs.RAST.CDS.892 or ERR1022281.contigs.RAST.CDS.4216.
- L-aspartate + ATP + Ammonium => AMP + L-asparagine + H+ + Diphosphate in the cytoplasm. asparagine synthetase (EC 6.3.1.1), encoded by ERR1022281.contigs.RAST.CDS.2201.
- L-aspartate => Fumarate + Ammonium in the cytoplasm. L-aspartase (EC 4.3.1.1), encoded by ERR1022281.contigs.RAST.CDS.194.

Genes: ERR1022281.contigs.RAST.CDS.3203, ERR1022281.contigs.RAST.CDS.85, ERR1022281.contigs.RAST.CDS.479, ERR1022281.contigs.RAST.CDS.2176, ERR1022281.contigs.RAST.CDS.3710, ERR1022281.contigs.RAST.CDS.1810, ERR1022281.contigs.RAST.CDS.807, ERR1022281.contigs.RAST.CDS.2201, ERR1022281.contigs.RAST.CDS.194, ERR1022281.contigs.RAST.CDS.3984, ERR1022281.contigs.RAST.CDS.2907, ERR1022281.contigs.RAST.CDS.2941, ERR1022281.contigs.RAST.CDS.752, ERR1022281.contigs.RAST.CDS.892, ERR1022281.contigs.RAST.CDS.4216